Fructose and mannose metabolism - Histoplasma mississippiense
KEGG pathway aje00051
Organism: Histoplasma mississippiense (Eukaryotes > Fungi > Ascomycetes > Eurotiomycetes)
Derived from the reference map by orthology, which does not show that the pathway is active here.
Class: Metabolism > Carbohydrate metabolism

GDP-Man biosynthesis, Man => GDP-Man (module M01015, complete in this genome)
(1) D-Mannose => D-Mannose 6-phosphate. ATP + D-Mannose <=> ADP + D-Mannose 6-phosphate (R01326, EC 2.7.1.1). Catalysed by hexokinase: HCAG_03191, HCAG_03661, HCAG_08145.
(2) D-Mannose 6-phosphate <=> D-Mannose 1-phosphate (R01818, EC 5.4.2.8). Catalysed by phosphomannomutase: HCAG_04139.
(3) D-Mannose 1-phosphate => GDP-mannose. GTP + D-Mannose 1-phosphate <=> Diphosphate + GDP-mannose (R00885, EC 2.7.7.13). Catalysed by mannose-1-phosphate guanylyltransferase: HCAG_01552, HCAG_05711.

Further reactions
  D-Fructose 6-phosphate <=> D-Mannose 6-phosphate. D-Mannose 6-phosphate <=> D-Fructose 6-phosphate (R00772, EC 5.3.1.8). Catalysed by mannose-6-phosphate isomerase: HCAG_08436.
  D-Fructose => D-Fructose 6-phosphate. ATP + D-Fructose <=> ADP + D-Fructose 6-phosphate (R00760, EC 2.7.1.1). Catalysed by hexokinase: HCAG_03191, HCAG_03661, HCAG_08145.
  D-Fructose 6-phosphate => D-Fructose 1,6-bisphosphate. ATP + D-Fructose 6-phosphate <=> ADP + D-Fructose 1,6-bisphosphate (R00756, EC 2.7.1.11). Catalysed by 6-phosphofructokinase 1: HCAG_07552.
  D-Fructose 1,6-bisphosphate => D-Fructose 6-phosphate. D-Fructose 1,6-bisphosphate + H2O <=> D-Fructose 6-phosphate + Orthophosphate (R00762, EC 3.1.3.11). Catalysed by fructose-1,6-bisphosphatase I: HCAG_03322.
  D-Fructose 1,6-bisphosphate <=> D-Glyceraldehyde 3-phosphate. D-Fructose 1,6-bisphosphate <=> Glycerone phosphate + D-Glyceraldehyde 3-phosphate (R01068, EC 4.1.2.13). Catalysed by fructose-bisphosphate aldolase, class II: HCAG_00010.
  D-Fructose 6-phosphate => beta-D-Fructose 2,6-bisphosphate. ATP + D-Fructose 6-phosphate <=> ADP + beta-D-Fructose 2,6-bisphosphate (R13202, EC 2.7.1.105). Catalysed by 6-phosphofructo-2-kinase: HCAG_01385.
  beta-D-Fructose 2,6-bisphosphate => D-Fructose 6-phosphate. beta-D-Fructose 2,6-bisphosphate + H2O <=> D-Fructose 6-phosphate + Orthophosphate (R00763, EC 3.1.3.46). Catalysed by 6-phosphofructo-2-kinase / fructose-2,6-biphosphatase 2: HCAG_03954; 6-phosphofructo-2-kinase / fructose-2,6-biphosphatase 4: HCAG_06881.
  D-Fructose => D-Fructose 1-phosphate. ATP + D-Fructose <=> ADP + D-Fructose 1-phosphate (R00866, EC 2.7.1.3). Catalysed by ketohexokinase: HCAG_00040.
  D-Fructose 1-phosphate <=> Glycerone phosphate + D-Glyceraldehyde (R02568, EC 4.1.2.13). Catalysed by fructose-bisphosphate aldolase, class II: HCAG_00010.
  ADP-mannose => D-Mannose 1-phosphate. ADP-mannose + H2O <=> AMP + D-Mannose 1-phosphate (R02677, EC 3.6.1.21). Catalysed by ADP-sugar diphosphatase: HCAG_08405.
  D-Sorbitol <=> D-Fructose. D-Sorbitol + NAD+ <=> D-Fructose + NADH + H+ (R00875, EC 1.1.1.14). Catalysed by L-iditol 2-dehydrogenase: HCAG_02323.
  D-Mannitol 1-phosphate <=> D-Fructose 6-phosphate. D-Mannitol 1-phosphate + NAD+ <=> D-Fructose 6-phosphate + NADH + H+ (R00758, EC 1.1.1.17). Catalysed by mannitol-1-phosphate 5-dehydrogenase: HCAG_08720.

Modules complete in this genome
  GDP-Man biosynthesis, Man => GDP-Man (M01015)
  GDP-Man biosynthesis, Fru-6P => GDP-Man (M01000)
